# Phenylalanine, tyrosine and tryptophan biosynthesis - Oceaniradius stylonematis
KEGG pathway ost00400
Organism: Oceaniradius stylonematis (Prokaryotes > Bacteria > Alphaproteobacteria > Oceaniradius)
Projected from a reference pathway through KEGG orthologs, so not all of it need apply to this organism.
Class: Metabolism > Amino acid metabolism

[Shikimate pathway, phosphoenolpyruvate + erythrose-4P => chorismate (module M00022, complete in this genome)]
Step 1: Phosphoenolpyruvate + D-Erythrose 4-phosphate => 2-Dehydro-3-deoxy-D-arabino-heptonate 7-phosphate. Phosphoenolpyruvate + D-Erythrose 4-phosphate + H2O <=> 2-Dehydro-3-deoxy-D-arabino-heptonate 7-phosphate + Orthophosphate (R01826, EC 2.5.1.54). Catalysed by 3-deoxy-7-phosphoheptulonate synthase: ABWH87_09520.
Step 2: 2-Dehydro-3-deoxy-D-arabino-heptonate 7-phosphate => 3-Dehydroquinate. 2-Dehydro-3-deoxy-D-arabino-heptonate 7-phosphate <=> 3-Dehydroquinate + Orthophosphate (R03083, EC 4.2.3.4). Catalysed by 3-dehydroquinate synthase: aroB (ABWH87_17160).
Step 3: 3-Dehydroquinate <=> 3-Dehydroshikimate. 3-Dehydroquinate <=> 3-Dehydroshikimate + H2O (R03084, EC 4.2.1.10). Catalysed by 3-dehydroquinate dehydratase II: aroQ (ABWH87_06085).
Step 4: 3-Dehydroshikimate <=> Shikimate. Shikimate + NADP+ <=> 3-Dehydroshikimate + NADPH + H+ (R02413, EC 1.1.1.25). Catalysed by shikimate dehydrogenase: ABWH87_17500.
Step 5: Shikimate => Shikimate 3-phosphate. ATP + Shikimate <=> ADP + Shikimate 3-phosphate (R02412, EC 2.7.1.71). Catalysed by shikimate kinase: ABWH87_17155.
Step 6: Shikimate 3-phosphate <=> 5-O-(1-Carboxyvinyl)-3-phosphoshikimate. Phosphoenolpyruvate + Shikimate 3-phosphate <=> Orthophosphate + 5-O-(1-Carboxyvinyl)-3-phosphoshikimate (R03460, EC 2.5.1.19). Catalysed by 3-phosphoshikimate 1-carboxyvinyltransferase: aroA (ABWH87_06400).
Step 7: 5-O-(1-Carboxyvinyl)-3-phosphoshikimate => Chorismate. 5-O-(1-Carboxyvinyl)-3-phosphoshikimate <=> Chorismate + Orthophosphate (R01714, EC 4.2.3.5). Catalysed by chorismate synthase: aroC (ABWH87_03555).

[Tryptophan biosynthesis, chorismate => tryptophan (module M00023, partly present)]
Step 1: Chorismate => Anthranilate. Chorismate + Ammonia <=> Anthranilate + Pyruvate + H2O (R00985, EC 4.1.3.27). Catalysed by anthranilate synthase: ABWH87_13645. Alternatively: Chorismate + L-Glutamine <=> Anthranilate + Pyruvate + L-Glutamate (R00986, EC 4.1.3.27). Catalysed by anthranilate synthase: ABWH87_13645.
Step 2: Anthranilate <=> N-(5-Phospho-D-ribosyl)anthranilate. Reaction R01073. No gene is listed for this step.
Step 3: N-(5-Phospho-D-ribosyl)anthranilate <=> 1-(2-Carboxyphenylamino)-1-deoxy-D-ribulose 5-phosphate (R03509, EC 5.3.1.24). Catalysed by phosphoribosylanthranilate isomerase: ABWH87_00030.
Step 4: 1-(2-Carboxyphenylamino)-1-deoxy-D-ribulose 5-phosphate <=> Indoleglycerol phosphate. 1-(2-Carboxyphenylamino)-1-deoxy-D-ribulose 5-phosphate <=> Indoleglycerol phosphate + CO2 + H2O (R03508, EC 4.1.1.48). Catalysed by indole-3-glycerol phosphate synthase: trpC (ABWH87_08940).
Step 5: Indoleglycerol phosphate <=> L-Tryptophan. L-Serine + Indoleglycerol phosphate <=> L-Tryptophan + D-Glyceraldehyde 3-phosphate + H2O (R02722, EC 4.2.1.20). Catalysed by tryptophan synthase alpha chain: trpA (ABWH87_00050); tryptophan synthase beta chain: trpB (ABWH87_00035).

[Phenylalanine biosynthesis, chorismate => phenylpyruvate => phenylalanine (module M00024, partly present)]
Step 1: Chorismate <=> Prephenate (R01715, EC 5.4.99.5). Catalysed by chorismate mutase: ABWH87_15920.
Step 2: Prephenate => Phenylpyruvate. Prephenate <=> Phenylpyruvate + H2O + CO2 (R01373, EC 4.2.1.51). Catalysed by prephenate dehydratase: ABWH87_02425, ABWH87_14885.
Step 3: Phenylpyruvate <=> L-Phenylalanine. L-Phenylalanine + 2-Oxoglutarate <=> Phenylpyruvate + L-Glutamate (R00694, EC 2.6.1.1, 2.6.1.9). Catalysed by aspartate aminotransferase: ABWH87_12425; histidinol-phosphate aminotransferase: ABWH87_04610, hisC (ABWH87_17255).

[Further reactions]
  Prephenate <=> 3-(4-Hydroxyphenyl)pyruvate. Prephenate + NAD+ <=> 3-(4-Hydroxyphenyl)pyruvate + CO2 + NADH + H+ (R01728, EC 1.3.1.12). Catalysed by cyclohexadieny/prephenate dehydrogenase: ABWH87_17260.
  3-(4-Hydroxyphenyl)pyruvate <=> L-Tyrosine. L-Tyrosine + 2-Oxoglutarate <=> 3-(4-Hydroxyphenyl)pyruvate + L-Glutamate (R00734, EC 2.6.1.1, 2.6.1.9). Catalysed by aspartate aminotransferase: ABWH87_12425; histidinol-phosphate aminotransferase: ABWH87_04610, hisC.
  L-Arogenate => L-Tyrosine. L-Arogenate + NAD+ <=> L-Tyrosine + CO2 + NADH + H+ (R00732, EC 1.3.1.43). Catalysed by cyclohexadieny/prephenate dehydrogenase: ABWH87_17260.
  L-Arogenate => L-Phenylalanine. L-Arogenate <=> L-Phenylalanine + H2O + CO2 (R00691, EC 4.2.1.51). Catalysed by prephenate dehydratase: ABWH87_02425, ABWH87_14885.
  Indoleglycerol phosphate <=> Indole. Indoleglycerol phosphate <=> Indole + D-Glyceraldehyde 3-phosphate (R02340, EC 4.2.1.20). Catalysed by tryptophan synthase alpha chain: trpA; tryptophan synthase beta chain: trpB.
  Indole => L-Tryptophan. L-Serine + Indole <=> L-Tryptophan + H2O (R00674, EC 4.2.1.20). Catalysed by tryptophan synthase alpha chain: trpA; tryptophan synthase beta chain: trpB.
  L-Phenylalanine => L-Tyrosine. Tetrahydrobiopterin + L-Phenylalanine + Oxygen <=> Dihydrobiopterin + L-Tyrosine + H2O (R01795, EC 1.14.16.1). Catalysed by phenylalanine-4-hydroxylase: phhA (ABWH87_00200).

[Modules complete in this genome]
  Shikimate pathway, phosphoenolpyruvate + erythrose-4P => chorismate (M00022)
